Organism: Falsirhodobacter algicola. Proteins placed by automatic annotation (unreviewed entries).

Sub-pathway: AMP from IMP
Step 1 of 2: adenylosuccinate synthase (EC 6.3.4.4). Genes: purA (GR316_00820, A0A8J8MQQ2)
  IMP + L-aspartate + GTP = N(6)-(1,2-dicarboxyethyl)-AMP + GDP + phosphate + 2 H(+) [RHEA:15753]
Step 2 of 2: adenylosuccinate lyase (EC 4.3.2.2). Genes: GR316_02070 (A0A8J8MRL8)
  (2S)-2-[5-amino-1-(5-phospho-beta-D-ribosyl)imidazole-4-carboxamido]succinate = 5-amino-1-(5-phospho-beta-D-ribosyl)imidazole-4-carboxamide + fumarate [RHEA:23920]
  N(6)-(1,2-dicarboxyethyl)-AMP = fumarate + AMP [RHEA:16853]

Pathway: AMP biosynthesis via de novo pathway (purine metabolism) in Falsirhodobacter algicola.
